Trehalose biosynthesis in Mesorhizobium erdmanii

Class: Glycan biosynthesis. Proteins placed by automatic annotation (unreviewed entries).

Member: trehalose-phosphatase (EC 3.1.3.12). Genes: otsB (EB233_19155, A0A6M7UKL1)
  alpha,alpha-trehalose 6-phosphate + H2O = alpha,alpha-trehalose + phosphate [RHEA:23420]
